L-histidine biosynthesis in Digitaria exilis

Class: Amino-acid biosynthesis. Proteins placed by automatic annotation (unreviewed entries).

Sub-pathway: L-histidine from 5-phospho-alpha-D-ribose 1-diphosphate
Step 1 of 9: ATP phosphoribosyltransferase (EC 2.4.2.17). Genes: HU200_037917 (A0A835BDN1), HU200_001646 (A0A835FYF6), HU200_000976 (A0A835G1Y9), HU200_001758 (A0A835KX85)
  1-(5-phospho-beta-D-ribosyl)-ATP + diphosphate = 5-phospho-alpha-D-ribose 1-diphosphate + ATP [RHEA:18473]
Step 3 of 9: phosphoribosyl-AMP cyclohydrolase (EC 3.5.4.19); phosphoribosyl-ATP diphosphatase (EC 3.6.1.31). Genes: HU200_056894 (A0A835E284), HU200_021253 (A0A835F034)
  1-(5-phospho-beta-D-ribosyl)-5'-AMP + H2O = 1-(5-phospho-beta-D-ribosyl)-5-[(5-phospho-beta-D-ribosylamino)methylideneamino]imidazole-4-carboxamide [RHEA:20049]
  1-(5-phospho-beta-D-ribosyl)-ATP + H2O = 1-(5-phospho-beta-D-ribosyl)-5'-AMP + diphosphate + H(+) [RHEA:22828]
Step 4 of 9: 1-(5-phosphoribosyl)-5-[(5-phosphoribosylamino)methylideneamino]imidazole-4-carboxamide isomerase (EC 5.3.1.16). Genes: HU200_024576 (A0A835C331)
  1-(5-phospho-beta-D-ribosyl)-5-[(5-phospho-beta-D-ribosylamino)methylideneamino]imidazole-4-carboxamide = 5-[(5-phospho-1-deoxy-D-ribulos-1-ylimino)methylamino]-1-(5-phospho-beta-D-ribosyl)imidazole-4-carboxamide [RHEA:15469]
Step 5 of 9: imidazole glycerol-phosphate synthase (EC 4.3.2.10); glutaminase (EC 3.5.1.2). Genes: HU200_044488 (A0A835EG87), HU200_025172 (A0A835EXZ6)
  5-[(5-phospho-1-deoxy-D-ribulos-1-ylimino)methylamino]-1-(5-phospho-beta-D-ribosyl)imidazole-4-carboxamide + L-glutamine = D-erythro-1-(imidazol-4-yl)glycerol 3-phosphate + 5-amino-1-(5-phospho-beta-D-ribosyl)imidazole-4-carboxamide + L-glutamate + H(+) [RHEA:24793]
  L-glutamine + H2O = L-glutamate + NH4(+) [RHEA:15889]
Step 6 of 9: imidazoleglycerol-phosphate dehydratase (EC 4.2.1.19). Genes: HU200_064179 (A0A835A080), HU200_064173 (A0A835A0H2), HU200_063432 (A0A835AAZ1), HU200_064175 (A0A835DUQ6), HU200_013764 (A0A835FD57)
  D-erythro-1-(imidazol-4-yl)glycerol 3-phosphate = 3-(imidazol-4-yl)-2-oxopropyl phosphate + H2O [RHEA:11040]
Step 8 of 9: histidinol-phosphatase (EC 3.1.3.15). Genes: HU200_057007 (A0A835AIA1), HU200_021139 (A0A835EZV8)
  L-histidinol phosphate + H2O = L-histidinol + phosphate [RHEA:14465]
Step 9 of 9: histidinol dehydrogenase (EC 1.1.1.23). Genes: HU200_058578 (A0A835ADQ5), HU200_025656 (A0A835C0H0), HU200_029705 (A0A835ERK3)
  L-histidinol + 2 NAD(+) + H2O = L-histidine + 2 NADH + 3 H(+) [RHEA:20641]
